# Teichoic acid biosynthesis - Vreelandella aquamarina Althf1
KEGG pathway haxi00552
Organism: Vreelandella aquamarina Althf1 (Prokaryotes > Bacteria > other Gammaproteobacteria > Vreelandella)
The steps and any description are KEGG's general ones. This genome's genes are matched to them by orthology.
Class: Metabolism > Glycan biosynthesis and metabolism

Teichoic acids (TAs) are a class of cell surface glycopolymers found in the cell wall of Gram-positive bacteria. They are anionic polymers consisting of glycerol phosphate (GroP) or ribitol phosphate (RboP) repeat units linked by phosphodiester bonds. There are two types of teichoic acids: wall teichoic acid (WTA), which is attached to peptidoglycan by a disaccharide linkage unit, and lipoteichoic acid (LTA), which is attached to the plasma membrane by the Glc-DAG anchor. The repat units of both WTA and LTA may further be modified by glycosyl residues and/or D-alanine esters, generating structural variations.

Reactions:
di-trans,poly-cis-Undecaprenyl diphosphate => di-trans,poly-cis-Undecaprenyl phosphate. di-trans,poly-cis-Undecaprenyl diphosphate + H2O <=> di-trans,poly-cis-Undecaprenyl phosphate + Orthophosphate (R05627, EC 3.6.1.27). Catalysed by undecaprenyl-diphosphatase: uppP1 (HAALTHF_09850n); undecaprenyl-diphosphatase: HAALTHF_05690n.
